One subsystem of 28045.6 (emmamglass/ProbioticsAndWomensHealth), a genome-scale metabolic model of Mycobacterium celatum: 29 reactions and 18 genes.
The model file names no subsystems; reactions are grouped by the subsystem or pathway that their identifiers have in BiGG, VMH, KEGG or MetaCyc, so a group may be only a fragment of its pathway.
Gene identifiers with a prefix, such as adn:Alide_0045, appear to be sequence matches in KEGG and can belong to other species.

1. glutathione-S-transferase, EC 2.5.1.18
   2,3-Epoxyaflatoxin B1 + GSH <-> Aflatoxin B1exo-8,9-epoxide-GSH  (cytosol)
   Genes: adn:Alide_0045 or abs:AZOBR_p1130155 or sye:Syncc9902_1396 or bbt:BBta_6889

2. 1,1-Dichloroethylene-Epoxide:Glutathione S-(Chloroepoxyethyl)Transferase [2-(S-Glutathionyl)Acetyl-Chloride-Forming], EC 2.5.1.18
   2,2-Dichlorooxirane + GSH <-> 2-(S-Glutathionyl)acetyl chloride + H+ + Cl-  (cytosol)
   Genes: adn:Alide_0045 or abs:AZOBR_p1130155 or sye:Syncc9902_1396 or bbt:BBta_6889

3. Trichloroethene:Glutathione S-(1,2-Dichlorovinyl)Transferase, EC 2.5.1.18
   TCE + GSH <-> DCVG + H+ + Cl-  (cytosol)
   Genes: adn:Alide_0045 or abs:AZOBR_p1130155 or sye:Syncc9902_1396 or bbt:BBta_6889

4. 2-(S-Glutathionyl)Acetyl-Chloride:Glutathione 2-(S-Glutathionyl)Acetyltransferase, EC 2.5.1.18
   GSH + 2-(S-Glutathionyl)acetyl chloride <-> 2-(S-Glutathionyl)acetyl glutathione + H+ + Cl-  (cytosol)
   Genes: adn:Alide_0045 or abs:AZOBR_p1130155 or sye:Syncc9902_1396 or bbt:BBta_6889

5. Chloroacetyl-Chloride:Glutathione S-Chloroacetyltransferase, EC 2.5.1.18
   Chloroacetyl chloride + GSH <-> S-(2-Chloroacetyl)glutathione + H+ + Cl-  (cytosol)
   Genes: adn:Alide_0045 or abs:AZOBR_p1130155 or sye:Syncc9902_1396 or bbt:BBta_6889

6. 1-Nitro-5-Hydroxy-6-Glutathionyl-5,6-Dihydronaphthalene Glutathione-Lyase (Epoxide-Forming), EC 2.5.1.18
   1-Nitronaphthalene-5,6-oxide + GSH <-> 1-Nitro-5-hydroxy-6-glutathionyl-5,6-dihydronaphthalene  (cytosol)
   Genes: adn:Alide_0045 or abs:AZOBR_p1130155 or sye:Syncc9902_1396 or bbt:BBta_6889

7. 1-Nitro-7-Hydroxy-8-Glutathionyl-7,8-Dihydronaphthalene Glutathione-Lyase (Epoxide-Forming), EC 2.5.1.18
   1-Nitronaphthalene-7,8-oxide + GSH <-> 1-Nitro-7-hydroxy-8-glutathionyl-7,8-dihydronaphthalene  (cytosol)
   Genes: adn:Alide_0045 or abs:AZOBR_p1130155 or sye:Syncc9902_1396 or bbt:BBta_6889

8. 2,3-Dihydro-2-S-Glutathionyl-3-Hydroxy Bromobenzene Glutathione-Lyase (Epoxide-Forming), EC 2.5.1.18
   Bromobenzene-2,3-oxide + GSH <-> 2,3-Dihydro-2-S-glutathionyl-3-hydroxy bromobenzene  (cytosol)
   Genes: adn:Alide_0045 or abs:AZOBR_p1130155 or sye:Syncc9902_1396 or bbt:BBta_6889

9. (1S)-Hydroxy-(2S)-Glutathionyl-1,2-Dihydronaphthalene Glutathione-Lyase (Epoxide-Forming), EC 2.5.1.18
   (1S,2R)-Naphthalene epoxide + GSH <-> (1S)-Hydroxy-(2S)-glutathionyl-1,2-dihydronaphthalene  (cytosol)
   Genes: adn:Alide_0045 or abs:AZOBR_p1130155 or sye:Syncc9902_1396 or bbt:BBta_6889

10. S-(2,2-Dichloro-1-Hydroxy)Ethyl-Glutathione 2,2-Dichloroacetaldehyde-Lyase (Glutathione-Forming), EC 2.5.1.18
   2,2-Dichloroacetaldehyde + GSH <-> S-(2,2-Dichloro-1-hydroxy)ethyl glutathione  (cytosol)
   Genes: adn:Alide_0045 or abs:AZOBR_p1130155 or sye:Syncc9902_1396 or bbt:BBta_6889

11. 4,5-Dihydro-4-Hydroxy-5-S-Glutathionyl-Benzo[A]Pyrene Glutathione-Lyase (Epoxide-Forming), EC 2.5.1.18
   Benzo[a]pyrene-4,5-oxide + GSH <-> 4,5-Dihydro-4-hydroxy-5-S-glutathionyl-benzo[a]pyrene  (cytosol)
   Genes: adn:Alide_0045 or abs:AZOBR_p1130155 or sye:Syncc9902_1396 or bbt:BBta_6889

12. 2-Bromoacetaldehyde:Glutathione S-(Formylmethyl)Transferase, EC 2.5.1.18
   2-Bromoacetaldehyde + GSH <-> HBr + S-(Formylmethyl)glutathione + H+  (cytosol)
   Genes: adn:Alide_0045 or abs:AZOBR_p1130155 or sye:Syncc9902_1396 or bbt:BBta_6889

13. 1,2-Dibromoethane:Glutathione Ethylenetransferase, EC 2.5.1.18
   1,2-Dibromoethane + GSH <-> Glutathione episulfonium ion + H+ + 2 HBr  (cytosol)
   Genes: adn:Alide_0045 or abs:AZOBR_p1130155 or sye:Syncc9902_1396 or bbt:BBta_6889

14. (1R)-Glutathionyl-(2R)-Hydroxy-1,2-Dihydronaphthalene Glutathione-Lyase (Epoxide-Forming), EC 2.5.1.18
   GSH + (1S,2R)-Naphthalene epoxide <-> (1R)-Glutathionyl-(2R)-hydroxy-1,2-dihydronaphthalene  (cytosol)
   Genes: adn:Alide_0045 or abs:AZOBR_p1130155 or sye:Syncc9902_1396 or bbt:BBta_6889

15. 3,4-Dihydro-3-Hydroxy-4-S-Glutathionyl Bromobenzene Glutathione-Lyase (Epoxide-Forming), EC 2.5.1.18
   Bromobenzene-3,4-oxide + GSH <-> 3,4-Dihydro-3-hydroxy-4-S-glutathionyl bromobenzene  (cytosol)
   Genes: adn:Alide_0045 or abs:AZOBR_p1130155 or sye:Syncc9902_1396 or bbt:BBta_6889

16. 1-Nitro-5-Glutathionyl-6-Hydroxy-5,6-Dihydronaphthalene Glutathione-Lyase (Epoxide-Forming), EC 2.5.1.18
   GSH + 1-Nitronaphthalene-5,6-oxide <-> 1-Nitro-5-glutathionyl-6-hydroxy-5,6-dihydronaphthalene  (cytosol)
   Genes: adn:Alide_0045 or abs:AZOBR_p1130155 or sye:Syncc9902_1396 or bbt:BBta_6889

17. (1R)-Hydroxy-(2R)-Glutathionyl-1,2-Dihydronaphthalene Glutathione-Lyase (Epoxide-Forming), EC 2.5.1.18
   (1R,2S)-Naphthalene epoxide + GSH <-> (1R)-Hydroxy-(2R)-glutathionyl-1,2-dihydronaphthalene  (cytosol)
   Genes: adn:Alide_0045 or abs:AZOBR_p1130155 or sye:Syncc9902_1396 or bbt:BBta_6889

18. 1-Nitro-7-Glutathionyl-8-Hydroxy-7,8-Dihydronaphthalene Glutathione-Lyase (Epoxide-Forming), EC 2.5.1.18
   GSH + 1-Nitronaphthalene-7,8-oxide <-> 1-Nitro-7-glutathionyl-8-hydroxy-7,8-dihydronaphthalene  (cytosol)
   Genes: adn:Alide_0045 or abs:AZOBR_p1130155 or sye:Syncc9902_1396 or bbt:BBta_6889

19. Trichloroethanol:NAD+ oxidoreductase, EC 1.1.1.1
   Chloral hydrate + NADH + H+ <-> Trichloroethanol + H2O + NAD  (cytosol)
   Genes: mxe:MYXE_21000 or mpa:MAP_1613c or bde:BDP_1109 or mthn:4412656_03991 or gpo:GPOL_c28920 or mnv:MNVI_18990 or mxe:MYXE_28270 or mit:OCO_26870 or mdx:BTO20_12475 or nco:AAW31_04245 or bpe:BP0777 or mxe:MYXE_06840 or mnv:MNVI_18740

20. bromobenzene-3,4-oxide hydrolase, EC 3.3.2.9
   H2O + Bromobenzene-3,4-oxide <-> Bromobenzene-3,4-dihydrodiol  (cytosol)
   Genes: fal:FRAAL1691

21. (1R,2S)-naphthalene 1,2-oxide hydrolase, EC 3.3.2.9
   H2O + (1R,2S)-Naphthalene epoxide <-> trans-1,2-Dihydronaphthalene-1,2-diol  (cytosol)
   Genes: fal:FRAAL1691

22. epoxide hydrolase, EC 3.3.2.9
   H2O + 2,3-Epoxyaflatoxin B1 <-> Aflatoxin B1 diol  (cytosol)
   Genes: fal:FRAAL1691

23. microsomal epoxide hydrolase, EC 3.3.2.9
   1a,11b-Dihydro-4,9-dimethylbenz[a]anthra[3,4-b]oxirene + H2O <-> trans-3,4-Dihydro-3,4-dihydroxy-7,12-dimethylbenz[a]anthracene  (cytosol)
   Genes: fal:FRAAL1691

24. (1S,2R)-naphthalene 1,2-oxide hydrolase, EC 3.3.2.9
   H2O + (1S,2R)-Naphthalene epoxide <-> 1,2-Dihydronaphthalene-1,2-diol  (cytosol)
   Genes: fal:FRAAL1691

25. benzo[a]pyrene-7,8-oxide hydrolase, EC 3.3.2.9
   Benzo[a]pyrene-7,8-oxide + H2O <-> Benzo[a]pyrene-cis-7,8-dihydrodiol  (cytosol)
   Genes: fal:FRAAL1691

26. 7,8-dihydro-7-hydroxy-8-S-glutathionyl-benzo[a]pyrene hydrolase, EC 2.5.1.18
   Benzo[a]pyrene-cis-7,8-dihydrodiol + GSH <-> 7,8-Dihydro-7-hydroxy-8-S-glutathionyl-benzo[a]pyrene + H2O  (cytosol)
   Genes: adn:Alide_0045 or abs:AZOBR_p1130155 or sye:Syncc9902_1396 or bbt:BBta_6889

27. 1-nitronaphthalene-5,6-oxide hydrolase, EC 3.3.2.9
   H2O + 1-Nitronaphthalene-5,6-oxide <-> 1,2-Dihydro-5-nitro-1,2-naphthalenediol  (cytosol)
   Genes: fal:FRAAL1691

28. microsomal epoxide hydrolase, EC 3.3.2.9
   7,12-Dimethylbenz[a]anthracene 5,6-oxide + H2O <-> trans-5,6-Dihydro-5,6-dihydroxy-7,12-dimethylbenz[a]anthracene  (cytosol)
   Genes: fal:FRAAL1691

29. bromobenzene-2,3-oxide hydrolase, EC 3.3.2.9
   H2O + Bromobenzene-2,3-oxide <-> Bromobenzene-2,3-dihydrodiol  (cytosol)
   Genes: fal:FRAAL1691

Subsystem: Metabolism of xenobiotics by cytochrome P450